Organism: Roseovarius aestuarii. Proteins placed by automatic annotation (unreviewed entries).

Sub-pathway: 1-deoxy-D-xylulose 5-phosphate from D-glyceraldehyde 3-phosphate and pyruvate
Step 1 of 1: 1-deoxy-D-xylulose-5-phosphate synthase (EC 2.2.1.7). Genes: dxs (ROA7745_01015, A0A1X7BNS4)
  D-glyceraldehyde 3-phosphate + pyruvate + H(+) = 1-deoxy-D-xylulose 5-phosphate + CO2 [RHEA:12605]

Pathway: 1-deoxy-D-xylulose 5-phosphate biosynthesis (metabolic intermediate biosynthesis) in Roseovarius aestuarii.
